Zeatin biosynthesis - Momordica charantia (bitter melon)
KEGG pathway mcha00908
Organism: Momordica charantia (bitter melon) (Eukaryotes > Plants > Eudicots > Cucumber family)
Genes are placed on KEGG's reference pathway by orthology. The organism may not use every step.
Class: Metabolism > Metabolism of terpenoids and polyketides

## Reactions
* Dimethylallyl diphosphate + tRNA => tRNA containing 6-isopentenyladenosine. Dimethylallyl diphosphate + tRNA adenine <=> Diphosphate + tRNA containing 6-isopentenyladenosine (R01122, EC 2.5.1.75). Catalysed by tRNA dimethylallyltransferase: IPT2 (111012742), IPT9 (111012909).
* UDP-glucose + cis-Zeatin => O-beta-D-Glucopyranosyl-cis-zeatin + UDP. UDP-glucose + cis-Zeatin <=> UDP + O-beta-D-Glucopyranosyl-cis-zeatin (R07260, EC 2.4.1.215). Catalysed by cis-zeatin O-glucosyltransferase: 111020013, 111020014, 111020016.
* Dimethylallyl diphosphate + AMP => N6-(delta2-Isopentenyl)-adenosine 5'-monophosphate. Dimethylallyl diphosphate + AMP <=> Diphosphate + N6-(delta2-Isopentenyl)-adenosine 5'-monophosphate (R04038, EC 2.5.1.27). Catalysed by adenylate dimethylallyltransferase (cytokinin synthase): 111007596, 111018461.
* N6-(delta2-Isopentenyl)-adenosine 5'-monophosphate => trans-Zeatin riboside monophosphate. N6-(delta2-Isopentenyl)-adenosine 5'-monophosphate + [Reduced NADPH---hemoprotein reductase] + Oxygen <=> trans-Zeatin riboside monophosphate + [Oxidized NADPH---hemoprotein reductase] + H2O (R08055). Catalysed by cytokinin trans-hydroxylase: 111006178, CYP735A1 (111016885).
* Dihydrozeatin + UDP-glucose => UDP + Dihydrozeatin-O-glucoside. Dihydrozeatin + UDP-glucose <=> Dihydrozeatin-O-glucoside + UDP (R08076, EC 2.4.1.-). Catalysed by UDP-glucosyltransferase 73C: 111013763, 111014244, 111014275, 111014366, 111014395.
* N6-(Delta2-Isopentenyl)-adenine => 3-Methyl-2-butenal + Adenine. N6-(Delta2-Isopentenyl)-adenine + H2O + Acceptor <=> Adenine + 3-Methyl-2-butenal + Reduced acceptor (R05708, EC 1.5.99.12). Catalysed by cytokinin dehydrogenase: CKX6 (111010228), CKX7 (111011644), CKX5 (111013907), 111016468, 111016479, CKX1 (111021281), 111021923, 111022941.
* Dimethylallyl diphosphate + ATP => Isopentenyladenosine-5'-triphosphate. Dimethylallyl diphosphate + ATP <=> Isopentenyladenosine-5'-triphosphate + Diphosphate (R08051, EC 2.5.1.112). Catalysed by adenylate dimethylallyltransferase (cytokinin synthase): 111007596, 111018461.
* Isopentenyladenosine-5'-triphosphate => trans-Zeatin riboside triphosphate. Isopentenyladenosine-5'-triphosphate + [Reduced NADPH---hemoprotein reductase] + Oxygen <=> trans-Zeatin riboside triphosphate + [Oxidized NADPH---hemoprotein reductase] + H2O (R08053). Catalysed by cytokinin trans-hydroxylase: 111006178, CYP735A1.
* Isopentenyladenosine-5'-diphosphate => trans-Zeatin riboside diphosphate. Isopentenyladenosine-5'-diphosphate + [Reduced NADPH---hemoprotein reductase] + Oxygen <=> trans-Zeatin riboside diphosphate + [Oxidized NADPH---hemoprotein reductase] + H2O (R08054). Catalysed by cytokinin trans-hydroxylase: 111006178, CYP735A1.
* Dimethylallyl diphosphate + ADP => Isopentenyladenosine-5'-diphosphate. Dimethylallyl diphosphate + ADP <=> Isopentenyladenosine-5'-diphosphate + Diphosphate (R08052, EC 2.5.1.112). Catalysed by adenylate dimethylallyltransferase (cytokinin synthase): 111007596, 111018461.
